MapMan bin: Protein modification > phosphorylation > protein serine/threonine phosphatase superfamily > PPP Fe-Zn-dependent phosphatase families > PP2A-class  phosphatase complexes > regulatory component B
Species: Setaria viridis
Database: MapMan bin assignment (PLAZA 5.0)
Identifier: 18.4.25.1.2.2
Parent bin: Protein modification > phosphorylation > protein serine/threonine phosphatase superfamily > PPP Fe-Zn-dependent phosphatase families > PP2A-class  phosphatase complexes

Genes assigned to this bin (4):
- LOC117852506 (serine/threonine protein phosphatase 2A 55 kDa regulatory subunit B)
- LOC117857792 (serine/threonine protein phosphatase 2A 55 kDa regulatory subunit B)
- LOC117841592 (serine/threonine protein phosphatase 2A 55 kDa regulatory subunit B)
- LOC117862397 (serine/threonine protein phosphatase 2A 55 kDa regulatory subunit B)
